Organism: Candidatus Nitrosotenuis cloacae SAT1, genome GCF_000955905.1 (Nitrososphaerota); 3 of 11 orthologous groups of one pathway present.

- Gdh, Glucose 1-dehydrogenase (COG1063; EC 1.1.1.47): SU86_RS03850 (WP_048187623.1, 341 aa), SU86_RS07485 (WP_048188593.1, 316 aa)
- Gnl, Gluconolactonase (COG3386; EC 3.1.1.17): SU86_RS06730 (WP_052755587.1, 1748 aa)
- GckA, Glycerate 2-kinase (COG2379; EC 2.7.1.165): SU86_RS03665 (WP_052755470.1, 411 aa)
Not found in this genome: Gld (COG2303), GntK (COG3265), GntF (COG1070), Gad (COG4948), CutA (COG1529), CutB (COG1319), CutC (COG2080), GarK (COG1929)

Pathway or system: Non-phosphorylated Entner-Doudoroff pathway.
